Organism: Zea mays
Source: MapMan bin assignment (PLAZA 5.0)

Genes assigned to this bin (43):
- LOC100192864 (uncharacterized LOC100192864)
- LOC103633588 (CBL-interacting protein kinase 31)
- LOC541785 (protein kinase 4)
- LOC100281326 (CBL-interacting serine/threonine-protein kinase 1)
- LOC103633559 (CBL-interacting protein kinase 2)
- LOC100283368 (uncharacterized LOC100283368)
- LOC100281511 (CBL-interacting serine/threonine-protein kinase 15)
- LOC100274837 (Putative CBL-interacting protein kinase family protein)
- LOC100383954 (putative CBL-interacting protein kinase family protein)
- LOC103653479 (CBL-interacting protein kinase 6)
- LOC103635843 (CBL-interacting protein kinase 19)
- LOC100141385 (CBL-interacting protein kinase)
- LOC100281661 (CBL-interacting serine/threonine-protein kinase 15)
- LOC100193471 (uncharacterized LOC100193471)
- LOC100191755 (uncharacterized LOC100191755)
- LOC100384585 (putative CBL-interacting protein kinase family protein)
- LOC103636630 (CBL-interacting protein kinase 19)
- LOC100284454 (uncharacterized LOC100284454)
- LOC103640737 (CBL-interacting protein kinase 15)
- LOC100037796 (protein kinase-like)
- LOC100193758 (uncharacterized LOC100193758)
- LOC100281727 (uncharacterized LOC100281727)
- LOC103629772 (CBL-interacting protein kinase 24)
- LOC103650471 (CBL-interacting protein kinase 4-like)
- LOC103634924 (CBL-interacting protein kinase 14)
- LOC100281467 (uncharacterized LOC100281467)
- LOC100284744 (CBL-interacting serine/threonine-protein kinase 15)
- LOC103640868 (CBL-interacting protein kinase 14)
- LOC100280939 (CBL-interacting serine/threonine-protein kinase 11)
- LOC100281650 (uncharacterized LOC100281650)
- LOC103634959 (putative CBL-interacting protein kinase 13)
- LOC100280494 (uncharacterized LOC100280494)
- LOC100382328 (putative CBL-interacting protein kinase family protein)
- LOC100285849 (uncharacterized LOC100285849)
- LOC107521948 (CBL-interacting serine/threonine-protein kinase 4)
- LOC103654347 (CBL-interacting protein kinase 14)
- LOC100280653 (CBL-interacting serine/threonine-protein kinase 11)
- LOC103640734 (CBL-interacting protein kinase 14)
- LOC100193569 (putative CBL-interacting protein kinase family protein)
- LOC100273851 (uncharacterized LOC100273851)
- LOC100382276 (putative CBL-interacting protein kinase family protein)
- LOC103635733 (CBL-interacting protein kinase 14)
- LOC100381968 (putative CBL-interacting protein kinase family protein)

MapMan bin: Multi-process regulation > calcium-dependent signalling > CBL-CIPK calcium sensor and kinase complex > CBL-dependent protein kinase (CIPK)
Identifier: 27.7.6.2
Parent bin: Multi-process regulation > calcium-dependent signalling > CBL-CIPK calcium sensor and kinase complex
